TRNA-queuosine biosynthesis in Romboutsia hominis

Class: tRNA modification. Proteins placed by automatic annotation (unreviewed entries).

Member: tRNA-guanosine(34) preQ1 transglycosylase (EC 2.4.2.29). Genes: tgt (FRIFI_2414, A0A2P2BUB8)
  7-aminomethyl-7-carbaguanine + guanosine(34) in tRNA = 7-aminomethyl-7-carbaguanosine(34) in tRNA + guanine [RHEA:24104]
Member: S-adenosylmethionine:tRNA ribosyltransferase-isomerase (EC 2.4.99.17). Genes: queA (FRIFI_2416, A0A2P2BUA2)
  7-aminomethyl-7-carbaguanosine(34) in tRNA + S-adenosyl-L-methionine = epoxyqueuosine(34) in tRNA + adenine + L-methionine + 2 H(+) [RHEA:32155]
